Fatty acid oxidation in Bacteroides oleiciplenus YIT 12058
Subsystem of AGORA2 Bacteroides oleiciplenus YIT 12058, a genome-scale metabolic model of Bacteroides oleiciplenus YIT 12058, version 2.01. It holds 6 reactions and 9 genes.

reaction | equation | compartment | EC | gene rule | PMID
ACCOAC: Acetyl Coenzyme A Carboxylase | Acetyl-CoA + ATP + Bicarbonate → ADP + H+ + Malonyl-CoA + phosphate | cytosol | 6.4.1.2 | 742727.4.peg.4688 | -
MCOATA: Malonyl Coenzyme A-Acp Transacylase | acyl carrier protein + Malonyl-CoA ⇌ CoA + Malonyl-[acyl-carrier protein] | cytosol | 2.3.1.85 | 742727.4.peg.4688 | -
ACOATA: Acetyl Coenzyme A Acp Transacylase | acyl carrier protein + Acetyl-CoA ⇌ Acetyl-ACP + CoA | cytosol | 2.3.1.38 | (g.27474.CDS.2079 or g.27474.CDS.4681 or g.27474.CDS.4047) and (g.27474.CDS.221 or g.27474.CDS.1655 or g.27474.CDS.2373 or g.27474.CDS.1600) | -
FACOAE160: fatty-acid-CoA thioesterase (hexadecanoate) | H2O + Palmitoyl-CoA (n-C16:0CoA) → CoA + H+ + Hexadecanoate (n-C16:0) | cytosol | 3.1.2.2, 3.1.2.22 | g.27474.CDS.3554 | -
FACOAE180: fatty-acid-CoA thioesterase (octadecanoate) | H2O + Stearoyl-CoA (n-C18:0CoA) → CoA + H+ + octadecanoate (n-C18:0) | cytosol | 3.1.2.2 | g.27474.CDS.3554 | -
FACOAE181: fatty-acid-CoA thioesterase (octadecenoate) | H2O + Octadecenoyl-CoA (n-C18:1CoA) → CoA + H+ + octadecenoate (n-C18:1) | cytosol | - | g.27474.CDS.3554 | -